7,8-dihydroneopterin triphosphate biosynthesis in Allobacillus salarius

Class: Cofactor biosynthesis. Proteins placed by automatic annotation (unreviewed entries).

Sub-pathway: 7,8-dihydroneopterin triphosphate from GTP
Step 1 of 1: GTP cyclohydrolase I (EC 3.5.4.16). Genes: folE2 (FPQ13_03070, A0A556PS94)
  GTP + H2O = 7,8-dihydroneopterin 3'-triphosphate + formate + H(+) [RHEA:17473]
